One subsystem of AGORA2 Varibaculum cambriense DNF00696, a genome-scale metabolic model of Varibaculum cambriense DNF00696, version 2.01: 9 reactions and 12 genes.

- 2 ATP + L-glutamine + Water + Bicarbonate → 2 ADP + Carbamoyl phosphate + L-glutamate + 2 proton + hydrogenphosphate in the cytosol. Carbamoyl-Phosphate Synthase (Glutamine-Hydrolysing) (EC 6.3.5.5), encoded by Varibaculum_cambriense_DNF00696__.RAST.CDS.1004 and Varibaculum_cambriense_DNF00696__.RAST.CDS.1003. Rhea 18636; KEGG R00575; MetaNetX MNXR96485.
- L-aspartate + Carbamoyl phosphate → N-Carbamoyl-L-aspartate + proton + hydrogenphosphate in the cytosol. aspartate carbamoyltransferase (EC 2.1.3.2), encoded by Varibaculum_cambriense_DNF00696__.RAST.CDS.108. Rhea 20016; KEGG R01397; MetaNetX MNXR96080.
- (S)-dihydroorotate + Water ⇌ N-Carbamoyl-L-aspartate + proton in the cytosol. Dihydroorotase (EC 3.5.2.3), encoded by Varibaculum_cambriense_DNF00696__.RAST.CDS.1324. Rhea 24299; KEGG R01993; MetaNetX MNXR97428.
- (S)-dihydroorotate + Ubiquinone-8 → Orotate + Ubiquinol-8 in the cytosol. dihydoorotic acid dehydrogenase (quinone8) (EC 1.3.5.2), encoded by Varibaculum_cambriense_DNF00696__.RAST.CDS.1139. MetaNetX MNXR68704.
- Orotate + 5-Phospho-alpha-D-ribose 1-diphosphate → Orotidine 5-phosphate + Diphosphate in the cytosol. Orotidine-5-phosphate pyrophosphate phosphoribosyltransferase (EC 2.4.2.10), encoded by Varibaculum_cambriense_DNF00696__.RAST.CDS.991. MetaNetX MNXR69599.
- proton + Orotidine 5-phosphate → Carbon dioxide + UMP in the cytosol. Orotidine-5-Phosphate Decarboxylase (EC 4.1.1.23), encoded by Varibaculum_cambriense_DNF00696__.RAST.CDS.1325. Rhea 11599; KEGG R00965; MetaNetX MNXR102190.
- (S)-dihydroorotate + Menaquinone 8 → Menaquinol 8 + Orotate in the cytosol. dihydroorotic acid (menaquinone-8) (EC 1.3.5.2), encoded by Varibaculum_cambriense_DNF00696__.RAST.CDS.1139. MetaNetX MNXR26702.
- GTP + Thymidine → dTMP + GDP + proton in the cytosol. thymidine kinase GTPThymidine (EC 2.7.1.21), no gene assigned.
- alpha-D-Ribose 5-phosphate + uracil ⇌ Water + Pseudouridine 5-phosphate in the cytosol. yUMP synthetase (EC 4.2.1.70), encoded by (Varibaculum_cambriense_DNF00696__.RAST.CDS.1661 and Varibaculum_cambriense_DNF00696__.RAST.CDS.300) or (unknown gene and Varibaculum_cambriense_DNF00696__.RAST.CDS.1445 and unknown gene and Varibaculum_cambriense_DNF00696__.RAST.CDS.1608 and Varibaculum_cambriense_DNF00696__.RAST.CDS.1031 and unknown gene). MetaNetX MNXR70083.

Genes: Varibaculum_cambriense_DNF00696__.RAST.CDS.108, Varibaculum_cambriense_DNF00696__.RAST.CDS.1004, Varibaculum_cambriense_DNF00696__.RAST.CDS.1003, Varibaculum_cambriense_DNF00696__.RAST.CDS.1139, Varibaculum_cambriense_DNF00696__.RAST.CDS.1324, Varibaculum_cambriense_DNF00696__.RAST.CDS.1325, Varibaculum_cambriense_DNF00696__.RAST.CDS.991, Varibaculum_cambriense_DNF00696__.RAST.CDS.1661, Varibaculum_cambriense_DNF00696__.RAST.CDS.300, Varibaculum_cambriense_DNF00696__.RAST.CDS.1445, Varibaculum_cambriense_DNF00696__.RAST.CDS.1608, Varibaculum_cambriense_DNF00696__.RAST.CDS.1031

Subsystem: Pyrimidine synthesis